GMP biosynthesis in Oscillochloris trichoides DG-6

Class: Purine metabolism. Proteins placed by automatic annotation (unreviewed entries).

Sub-pathway: GMP from XMP (L-Gln route)
Step 1 of 1: GMP synthase (glutamine-hydrolyzing) (EC 6.3.5.2). Genes: guaA (OSCT_1004, E1ICF3)
  XMP + L-glutamine + ATP + H2O = GMP + L-glutamate + AMP + diphosphate + 2 H(+) [RHEA:11680]
